L-valine degradation in Salipiger thiooxidans

Class: Amino-acid degradation. Proteins placed by automatic annotation (unreviewed entries).

Member: 3-hydroxyisobutyrate dehydrogenase (EC 1.1.1.31). Genes: SAMN04488105_108150 (A0A1G7G618)
  3-hydroxy-2-methylpropanoate + NAD(+) = 2-methyl-3-oxopropanoate + NADH + H(+) [RHEA:17681]
